Protein homeostasis > ubiquitin-proteasome system > ubiquitin-fold protein conjugation > Cullin-based ubiquitylation complexes > CUL3-BTB E3 ubiquitin ligase complexes > BTB/POZ substrate adaptor activities > substrate adaptor (AHT)
Trochodendron aralioides, MapMan bin assignment (PLAZA 5.0)

Identifier: 19.2.2.8.2.2.7
Parent bin: Protein homeostasis > ubiquitin-proteasome system > ubiquitin-fold protein conjugation > Cullin-based ubiquitylation complexes > CUL3-BTB E3 ubiquitin ligase complexes > BTB/POZ substrate adaptor activities

Genes assigned to this bin (5):
- TAR633G1468
- TAR627G0478
- TAR376G0741
- TAR629G2393
- TAR624G1215
